Beta-ketoadipate pathway in Paraburkholderia acidiphila

Class: Aromatic compound metabolism. Proteins placed by automatic annotation (unreviewed entries).

Sub-pathway: 5-oxo-4,5-dihydro-2-furylacetate from catechol
Step 1 of 3: catechol 1,2-dioxygenase (EC 1.13.11.1). Genes: catA (FAZ97_21625, A0A7Z2G966), catA (FAZ97_31380, A0A7Z2JBY2)
  catechol + O2 = cis,cis-muconate + 2 H(+) [RHEA:23852]
Step 3 of 3: muconolactone Delta-isomerase (EC 5.3.3.4). Genes: catC (FAZ97_21270, A0A7Z2JAH0), catC (FAZ97_31385, A0A7Z2JD23)
  (S)-muconolactone = (4,5-dihydro-5-oxofuran-2-yl)-acetate [RHEA:12348]
